A KEGG organism pathway
Organism: Keratinibaculum paraultunense (Prokaryotes > Bacteria > other Bacillota > Keratinibaculum)
Projected from a reference pathway through KEGG orthologs, so not all of it need apply to this organism.

Reactions:
  D-Ribulose 5-phosphate <=> D-Xylulose 5-phosphate (R01529, EC 5.1.3.1). Catalysed by ribulose-phosphate 3-epimerase: JL105_05670.
  D-Ribitol 5-phosphate <=> D-Ribulose 5-phosphate. D-Ribitol 5-phosphate + NADP+ <=> D-Ribulose 5-phosphate + NADPH + H+ (R01525, EC 1.1.1.405). Catalysed by ribitol-5-phosphate 2-dehydrogenase (NADP+): JL105_07985.
  D-Ribulose 1-phosphate <=> Glycerone phosphate + Glycolaldehyde (R12696, EC 4.1.2.17). Catalysed by L-fuculose-phosphate aldolase: JL105_02050.
  D-Ribitol 5-phosphate <=> CDP-ribitol. CTP + D-Ribitol 5-phosphate <=> Diphosphate + CDP-ribitol (R02921, EC 2.7.7.40). Catalysed by D-ribitol-5-phosphate cytidylyltransferase: ispD (JL105_07990).

This pathway is Pentose and glucuronate interconversions - Keratinibaculum paraultunense.
KEGG pathway kpar00040
Class: Metabolism > Carbohydrate metabolism
